Disease: hypoparathyroidism-retardation-dysmorphism syndrome
Species: Mus musculus
Database: Rat Genome Database disease ontology annotations
Description: A syndrome characterized by permanent parathyroid hormone (PTH) deficiency, hypocalcemia, hyperphosphatemia, facial anomalies, and psychomotor retardation that has material basis in homozygous or compound heterozygous mutation in the TBCE gene on chromosome 1q42.3.
Identifier: DOID:0060348
Synonyms: congenital hypoparathyroidism associated with dysmorphism, growth retardation, and developmental delay; HRDS; HRD syndrome; Hypoparathyroidism with short stature, mental retardation, and seizures; Sanjad-Sakati syndrome
Parent terms: is a autosomal recessive disease; is a intellectual disability; is a hypoparathyroidism; is a visual epilepsy; is a syndrome; is a osteochondrodysplasia; is a Growth Disorders; is a Multiple Abnormalities
Evidence codes: ISO sequence orthology

Genes annotated directly (1):
- Tbce (tubulin-specific chaperone E): ISO from OMIM; ISO from CTD PMID:12389028; ISO from ClinVar PMID:12389028
